Tetrahydrofolate biosynthesis in Sphingomonas montanisoli

Class: Cofactor biosynthesis. Proteins placed by automatic annotation (unreviewed entries).

Sub-pathway: 5,6,7,8-tetrahydrofolate from 7,8-dihydrofolate
Step 1 of 1: dihydrofolate reductase (EC 1.5.1.3). Genes: FYJ91_14145 (A0A5D9C351)
  (6S)-5,6,7,8-tetrahydrofolate + NADP(+) = 7,8-dihydrofolate + NADPH + H(+) [RHEA:15009]

Not placed at a step:
Other members. Genes: folK (FYJ91_13700, A0A5D9C3A5)
